Organism: Rattus norvegicus (translated from human by orthology)

Regulation collected from pathway and interaction resources:
A0A8I6B409 inhibits [this gene product] [HINT, HPRD, TRIP; PMID 30116787, 11248124, 12765696, 15123711, 16959851, 20926660]
Calm1 (Calmodulin-1) inhibits [this gene product] [HINT, HPRD, TRIP; PMID 30116787, 11248124, 12765696, 15123711, 16959851, 20926660]
Calm2 inhibits [this gene product] [HINT, HPRD, TRIP; PMID 30116787, 11248124, 12765696, 15123711, 16959851, 20926660]
Calm2-ps2 inhibits [this gene product] [HINT, HPRD, TRIP; PMID 30116787, 11248124, 12765696, 15123711, 16959851, 20926660]
Prkca acts on [this gene product] [HPRD, HPRD-phos, NetworKIN, PhosphoNetworks, PhosphoPoint, PhosphoSite, iPTMnet, phosphoELM; PMID 11248124, 17570479, 32186440]
S100a10 activates [this gene product] [CellTalkDB, HPRD, SPIKE, TRIP; PMID 18187190, 12660155, 16189514]
Kl (Klotho) activates [this gene product] [TRIP; PMID 16239475, 18495742]
Numb inhibits [this gene product] [TRIP; PMID 23140583, 24704446]
Ptpn1 (Tyrosine-protein phosphatase non-receptor type 1) inhibits [this gene product] [DEPOD, HINT, HPRD, IntAct, Lit-BM-17, SIGNOR, SPIKE, TRIP; PMID 15894168, 17197020]
Trpc1 inhibits [this gene product] [TRIP; PMID 22932896, 25172921]
Trpv5 (Transient receptor potential cation channel subfamily V member 5) activates [this gene product] [TRIP; PMID 12574114, 19295174]
A0A8I5ZKN1 activates [this gene product] [TRIP; PMID 16354700]
A6IKI3 inhibits [this gene product] [TRIP; PMID 18392847]
Fyn activates [this gene product] [TRIP, Wang; PMID 17197020]
Nherf4 activates [this gene product] [TRIP; PMID 17645868]
Prkcb (Protein kinase C beta type) inhibits [this gene product] [PhosphoSite, SIGNOR, iPTMnet; PMID 19805577]
Rgs2 (Regulator of G protein signaling 2) inhibits [this gene product] [TRIP; PMID 16895908]
Src (Proto-oncogene tyrosine-protein kinase Src) activates [this gene product] [TRIP, Wang; PMID 17197020]
Signalling regulators without a cited paper, each activates [this gene product]: A0A8J8XNH3, Blk, Fgr, Hck, Lck, Lyn [Wang]
A6KC47 induces transcription of [this gene product] [ExTRI, GEREDB, KEGG, NTNU.Curated, TRRUST, DoRothEA confidence A; PMID 16574738, 17293108, 17556365, 20227497, 22563729]
A6HC66 regulates transcription of [this gene product] [HTRIdb; PMID 19828020]
Atf4 (Cyclic AMP-dependent transcription factor ATF-4) induces transcription of [this gene product] [ExTRI, NTNU.Curated; PMID 17042743]
Ddit3 induces transcription of [this gene product] [ExTRI, NTNU.Curated; PMID 18940792]
Binding partners, no direction known: Calb1 [HPRD, SPIKE; PMID 16763551]; Mdfi [HPRD, SPIKE, TRIP; PMID 16189514, 16713569]; [this gene product] [HINT, HPRD; PMID 15192090, 29258289, 29941865, 30116787, 33246965, 34725357, 37160865, 37532722]

Target: Trpv6
Identifier: G3V7Y1